Organism: Glycine max
Source: MapMan bin assignment (PLAZA 5.0)

Component MPC1 (6):
LOC100500468, LOC100785165, LOC100798344, LOC100798747, LOC100802654, LOC106794112

Component MPC2 (2):
- LOC100500320 (mitochondrial pyruvate carrier 2-like)
- LOC100306167 (uncharacterized LOC100306167)

MapMan bin: Solute transport > carrier-mediated transport > MPC pyruvate carrier complex
Identifier: 24.2.22
Parent bin: Solute transport > carrier-mediated transport
Child terms with annotated genes: Solute transport > carrier-mediated transport > MPC pyruvate carrier complex > component MPC1 (6); Solute transport > carrier-mediated transport > MPC pyruvate carrier complex > component MPC2 (2)
